Bacterial secretion system - Qipengyuania rhodophyticola
KEGG pathway qip03070
Organism: Qipengyuania rhodophyticola (Prokaryotes > Bacteria > Alphaproteobacteria > Qipengyuania)
Derived from the reference map by orthology, which does not show that the pathway is active here.
Only part of this genome's gene assignments is listed here.
Class: Environmental Information Processing > Membrane transport

Gram-negative bacteria secrete a wide range of proteins whose functions include biogenesis of organelles, such as pilli and flagella, nutrient acquisition, virulence, and efflux of drugs and other toxins. Six distinct secretion systems have been shown to mediate protein export through the inner and outer membranes of Gram-negative bacteria. These pathways are highly conserved throughout the Gram-negative bacterial species. In Gram-positive bacteria, secreted proteins are commonly translocated across the single membrane by the Sec pathway or the two-arginine (Tat) pathway.

Genes
* ftsY (ACFCXQ_09085): fused signal recognition particle receptor [K03110]
